A KEGG organism pathway
Organism: Helcococcus kunzii (Prokaryotes > Bacteria > other Bacillota > Helcococcus)
Derived from the reference map by orthology, which does not show that the pathway is active here.
Only part of this genome's gene assignments is listed here.

Reactions
- Acyl phosphate + sn-Glycerol 3-phosphate => 1-Acyl-sn-glycerol 3-phosphate. Acyl phosphate + sn-Glycerol 3-phosphate <=> 1-Acyl-sn-glycerol 3-phosphate + Orthophosphate (R12241, EC 2.3.1.275). Catalysed by acyl phosphate:glycerol-3-phosphate acyltransferase: plsY (HIF96_03725).
- Acyl-[acyl-carrier protein] => Acyl phosphate. Acyl-[acyl-carrier protein] + Orthophosphate <=> Acyl phosphate + Acyl-carrier protein (R12240, EC 2.3.1.274). Catalysed by phosphate acyltransferase: plsX (HIF96_04270).

Name of this pathway: Glycerolipid metabolism - Helcococcus kunzii
KEGG pathway hku00561
Class: Metabolism > Lipid metabolism
